Organism: Homo sapiens
Evidence: text mining, prediction, high-throughput screens or automatic expansion of pathway diagrams; not curated as such by hand

Text-mined or predicted regulation:
CEBPB (CCAAT/enhancer-binding protein beta) induces transcription of [this gene product] [ExTRI, GEREDB; PMID 17278103]
JUN (Transcription factor Jun) induces transcription of [this gene product] [ExTRI, GEREDB; PMID 17278103]
JUND (Transcription factor JunD) induces transcription of [this gene product] [GEREDB; PMID 17278103]
SP1 (Transcription factor Sp1) induces transcription of [this gene product] [ExTRI; PMID 17278103]
SP3 (Transcription factor Sp3) induces transcription of [this gene product] [ExTRI, GEREDB; PMID 17278103]
Transcription factors without a cited paper, each regulates transcription of [this gene product]: BCL11A, EBF1, IRF4, NFKB1, RAD21, SMC3, SPI1, TCF12, ZEB1 [ENCODE-distal]; CTCF [ENCODE-distal, PAZAR, DoRothEA confidence D]; EGR1, ETS1, HNF4A, MITF [PAZAR, DoRothEA confidence D]; FOXA1, TFAP2C [ARACNe-GTEx, PAZAR, DoRothEA confidence D]

Target: LYPD3
Identifier: O95274
Protein name: Ly6/PLAUR domain-containing protein 3